Organism: Oryza sativa ssp. japonica
Source: MapMan bin assignment (PLAZA 5.0)

Genes assigned to this bin (1):
- LOC4328364 (probable arabinose 5-phosphate isomerase)

MapMan bin: Cell wall organisation > pectin > rhamnogalacturonan II > biosynthesis > 2-keto-3-deoxymanno-octulosonic acid (KDO) biosynthesis > D-arabinose-5-phosphate isomerase
Identifier: 21.3.3.1.2.1
Parent bin: Cell wall organisation > pectin > rhamnogalacturonan II > biosynthesis > 2-keto-3-deoxymanno-octulosonic acid (KDO) biosynthesis
